A KEGG organism pathway
Organism: Mucispirillum schaedleri (Prokaryotes > Bacteria > Deferribacterota > Mucispirillum)
The steps and any description are KEGG's general ones. This genome's genes are matched to them by orthology.

[Genes]
recJ (N508_001421): Single-stranded-DNA-specific exonuclease RecJ [K07462; EC 3.1.-.-]
N508_001463: Single-stranded DNA-binding protein [K03111]
N508_000026: Single-stranded DNA-binding protein [K03111]
recF (N508_001342): DNA replication and repair protein RecF [K03629]
recR (N508_001780): Recombination protein RecR [K06187]
recA (N508_001295): Protein RecA [K03553]
ruvA (N508_000662): Holliday junction ATP-dependent DNA helicase RuvA [K03550]
ruvB (N508_000661): Holliday junction ATP-dependent DNA helicase RuvB [K03551; EC 5.6.2.4]
ruvC (N508_000663): Crossover junction endodeoxyribonuclease RuvC [K01159; EC 3.1.21.10]
recG (N508_000266): ATP-dependent DNA helicase RecG [K03655; EC 5.6.2.4]
dnaE (N508_001503): DNA polymerase III subunit alpha [K02337; EC 2.7.7.7]
dnaN (N508_001343): Beta sliding clamp [K02338; EC 2.7.7.7]
N508_001777: hypothetical protein [K02343; EC 2.7.7.7]
N508_000230: hypothetical protein [K02340; EC 2.7.7.7]
N508_000904: hypothetical protein [K02341; EC 2.7.7.7]
priA (N508_000449): Primosomal protein N' [K04066; EC 5.6.2.4]

Name of this pathway: Homologous recombination - Mucispirillum schaedleri
KEGG pathway msch03440
Class: Genetic Information Processing > Replication and repair
